Glycerol degradation via glycerol kinase pathway in Nonomuraea dietziae

Class: Polyol metabolism. Proteins placed by automatic annotation (unreviewed entries).

Sub-pathway: sn-glycerol 3-phosphate from glycerol
Step 1 of 1: glycerol kinase (EC 2.7.1.30). Genes: glpK (FHR33_008333, A0A7W5YF34)
  glycerol + ATP = sn-glycerol 3-phosphate + ADP + H(+) [RHEA:21644]
